# Protein biosynthesis > ribosome biogenesis > rRNA biosynthesis > post-transcriptional rRNA modification > pseudouridylation > H/ACA small nucleolar ribonucleoprotein (snoRNP) rRNA pseudouridylation complex > core component Gar1

Organism: Carica papaya
Source: MapMan bin assignment (PLAZA 5.0)

Genes assigned to this bin (1):
- Cpa.g.sc51.114

Identifier: 17.1.1.2.2.1.2
Parent bin: Protein biosynthesis > ribosome biogenesis > rRNA biosynthesis > post-transcriptional rRNA modification > pseudouridylation > H/ACA small nucleolar ribonucleoprotein (snoRNP) rRNA pseudouridylation complex
